Cardiolipin Biosynthesis (SMP0072032, PW073048)

Organism: Bos taurus
Category: Metabolite Pathway / Metabolic
Propagated by homology from SMP0020986

Reactions and transport
1. Dihydroxyacetone phosphate + Hydrogen Ion + NADH => NAD + Glycerol 3-phosphate; catalysed by Glycerol-3-phosphate dehydrogenase [NAD(+)], cytoplasmic (GPD1); in Cytosol
2. long-chain fatty acyl-CoA + Glycerol 3-phosphate => 1-acyl-sn-glycerol 3-phosphate + Coenzyme A; catalysed by Dihydroxyacetone phosphate acyltransferase (GNPAT); EC 2.3.1.15; in Mitochondrial Outer Membrane
3. long-chain fatty acyl-CoA + 1-acyl-sn-glycerol 3-phosphate => 1,2-diacyl-sn-glycerol 3-phosphate + Coenzyme A; catalysed by 1-acyl-sn-glycerol-3-phosphate acyltransferase delta (AGPAT4); in Mitochondrial Outer Membrane
4. Transport: 1,2-diacyl-sn-glycerol 3-phosphate [Mitochondrial Inner Membrane] <=> 1,2-diacyl-sn-glycerol 3-phosphate [Mitochondrial Outer Membrane]; spontaneous
5. Cytidine triphosphate + 1,2-diacyl-sn-glycerol 3-phosphate => Pyrophosphate + a CDP-diacylglycerol; catalysed by Phosphatidate cytidylyltransferase 2 (CDS2); EC 2.7.7.41; in Mitochondrial Inner Membrane
6. a CDP-diacylglycerol + Glycerol 3-phosphate => Cytidine monophosphate + an L-1-phosphatidylglycerol-phosphate; catalysed by CDP-diacylglycerol--glycerol-3-phosphate 3-phosphatidyltransferase, mitochondrial (PGS1); in Mitochondrial Inner Membrane
7. an L-1-phosphatidylglycerol-phosphate + Water => Phosphate + an L-1-phosphatidyl-glycerol; catalysed by Protein tyrosine phosphatase, mitochondrial 1 (PTPMT1); in Mitochondrial Inner Membrane
8. a CDP-diacylglycerol + an L-1-phosphatidyl-glycerol => Cytidine monophosphate + a cardiolipin; catalysed by CRLS1 protein (CRLS1); in Mitochondrial Inner Membrane

Linked pathways
Glycolysis via Dihydroxyacetone phosphate

Proteins
Glycerol-3-phosphate dehydrogenase [NAD(+)], cytoplasmic (GPD1, Q5EA88); Phosphatidate cytidylyltransferase 2 (CDS2, A0JNC1); Dihydroxyacetone phosphate acyltransferase (GNPAT, A4IF87); CDP-diacylglycerol--glycerol-3-phosphate 3-phosphatidyltransferase, mitochondrial (PGS1, Q2KJ28); CRLS1 protein (CRLS1, A5PJS7); Protein tyrosine phosphatase, mitochondrial 1 (PTPMT1, Q2NKZ7); 1-acyl-sn-glycerol-3-phosphate acyltransferase delta (AGPAT4, Q5E9R2)

Metabolites
1,2-diacyl-sn-glycerol 3-phosphate; 1-acyl-sn-glycerol 3-phosphate; Coenzyme A; Cytidine monophosphate; Cytidine triphosphate; Dihydroxyacetone phosphate; Glycerol 3-phosphate; Hydrogen Ion; NAD; NADH; Phosphate; Pyrophosphate; Water; a CDP-diacylglycerol; a cardiolipin; an L-1-phosphatidyl-glycerol; an L-1-phosphatidylglycerol-phosphate; long-chain fatty acyl-CoA

Summary
Cardiolipin (CL) is an important component of the inner mitochondrial membrane where it constitutes about 20% of the total lipid composition. It is essential for the optimal function of numerous enzymes that are involved in mitochondrial energy metabolism . Cardiolipin biosynthesis occurs mainly in the mitochondria, but there also exists an alternative synthesis route for CDP-diacylglycerol that takes place in the endoplasmic reticulum. This second route may supplement this pathway. All membrane-localized enzymes are coloured dark green in the image. First, dihydroxyacetone phosphate (or glycerone phosphate) from glycolysis is used by the cytosolic enzyme glycerol-3-phosphate dehydrogenase [NAD(+)] to synthesize sn-glycerol 3-phosphate. Second, the mitochondrial outer membrane enzyme glycerol-3-phosphate acyltransferase esterifies an acyl-group to the sn-1 position of sn-glycerol 3-phosphate to form 1-acyl-sn-glycerol 3-phosphate (lysophosphatidic acid or LPA). Third, the enzyme 1-acyl-sn-glycerol-3-phosphate acyltransferase converts LPA into phosphatidic acid (PA or 1,2-diacyl-sn-glycerol 3-phosphate) by esterifying an acyl-group to the sn-2 position of the glycerol backbone. PA is then transferred to the inner mitochondrial membrane to continue cardiolipin synthesis. Fourth, magnesium-dependent phosphatidate cytidylyltransferase catalyzes the conversion of PA into CDP-diacylglycerol. Fifth, CDP-diacylglycerol--glycerol-3-phosphate 3-phosphatidyltransferase synthesizes phosphatidylglycerophosphate (PGP). Sixth, phosphatidylglycerophosphatase and protein-tyrosine phosphatase dephosphorylates PGP to form phosphatidylglycerol (PG). Last, cardiolipin synthase catalyzes the synthesis of cardiolipin by transferring a phosphatidyl group from a second CDP-diacylglycerol to PG.

References
PMID 22409430, PMID 16305752, PMID 19393038